Cell cycle - Caulobacter - Neotabrizicola shimadae
KEGG pathway nsm04112
Organism: Neotabrizicola shimadae (Prokaryotes > Bacteria > Alphaproteobacteria > Neotabrizicola)
Projected from a reference pathway through KEGG orthologs, so not all of it need apply to this organism.
Class: Cellular Processes > Cell growth and death

Interactions and regulation (reference wiring, genes placed by orthology):
- Key: -> activation, -| inhibition, => induced expression, =| repressed expression, --- binding, -+- dissociation, ..> indirect effect, -/- lost interaction, ... state change.
- dnaA => JO391_07700 [dnaB]
- JO391_05570 [cckA] -> JO391_11140 [chpT] (phosphorylation)
- JO391_11140 [chpT] -> JO391_08340 [ctrA] (phosphorylation)
- JO391_08340 [ctrA] => JO391_11920 [ftsQ]; ftsZ; ftsA; ftsW; JO391_11945 [murG]; JO391_19100 [ccrM]; JO391_12100 [pleD]
- lon -| JO391_19100 [ccrM]
- the complex of clpP + clpX -| JO391_08340 [ctrA]

Genes:
- lon (JO391_05340): endopeptidase La [K01338; EC 3.4.21.53]
- clpP (JO391_07585): ATP-dependent Clp endopeptidase proteolytic subunit ClpP [K01358; EC 3.4.21.92]
- dnaA (JO391_00005): chromosomal replication initiator protein DnaA [K02313]
- JO391_07700: replicative DNA helicase [K02314; EC 5.6.2.3]
- JO391_12100: diguanylate cyclase [K02488; EC 2.7.7.65]
- JO391_11945: UDP-N-acetylglucosamine--N-acetylmuramyl-(pentapeptide) pyrophosphoryl-undecaprenol N-acetylglucosamine transferase [K02563; EC 2.4.1.227]
- ftsZ (JO391_11910): cell division protein FtsZ [K03531]
- clpX (JO391_07580): ATP-dependent Clp protease ATP-binding subunit ClpX [K03544]
- ftsW (JO391_11950): putative lipid II flippase FtsW [K03588; EC 2.4.99.28]
- JO391_11920: cell division protein FtsQ/DivIB [K03589]
- ftsA (JO391_11915): cell division protein FtsA [K03590]
- rseP (JO391_08390): RIP metalloprotease RseP [K11749; EC 3.4.24.-]
- JO391_19100: site-specific DNA-methyltransferase [K13581; EC 2.1.1.72]
- JO391_08340: response regulator transcription factor [K13584]
- JO391_05570: response regulator [K13587; EC 2.7.13.3]
- JO391_11140: histidine phosphotransferase [K13588]
